One subsystem of 2529381.3 (emmamglass/ProbioticsAndWomensHealth), a genome-scale metabolic model of Enterobacter wuhouensis: 8 reactions and 13 genes.
The model file names no subsystems; reactions are grouped by the subsystem or pathway that their identifiers have in BiGG, VMH, KEGG or MetaCyc, so a group may be only a fragment of its pathway.
Identifiers like dku:Desku_2205 are KEGG genes, often of other species, which seem to stand in for this genome's matching genes.

1. Reduced Ferredoxin:Acetylene Oxidoreductase (Atp-Hydrolysing), EC 1.18.6.1
   Ethyne + H2O + ATP + H+ + Reducedferredoxin <-> Ethylene + ADP + Phosphate + Oxidizedferredoxin  (cytosol)
   Genes: dku:Desku_2205

2. cis-1,3-Dichloropropene chlorohydrolase, EC 3.8.1.5
   cis-1,3-Dichloropropene + H2O <-> H+ + Cl- + cis-3-Chloro-2-propene-1-ol  (cytosol)
   Genes: sap:Sulac_0449

3. 1,2-Dichloroethane halidohydrolase, EC 3.8.1.5
   Dutch liquid + H2O <-> 2-Chloroethanol + H+ + Cl-  (cytosol)
   Genes: sap:Sulac_0449

4. trans-1,3-Dichloropropene chlorohydrolase, EC 3.8.1.5
   trans-1,3-Dichloropropene + H2O <-> trans-3-Chloro-2-propene-1-ol + H+ + Cl-  (cytosol)
   Genes: sap:Sulac_0449

5. 2-Chloroethanol:Cytochrome C Oxidoreductase, EC 1.1.2.8
   2-Chloroethanol + Pyrroloquinoline-quinone -> 2-Chloroethanal + PQQH2  (cytosol)
   Genes: mec:Q7C_1053

6. Chloroacetaldehyde:NAD+ oxidoreductase, EC 1.2.1.-, 1.2.1.3
   H2O + NAD + 2-Chloroethanal <-> Chloroacetic acid + NADH + 2 H+  (cytosol)
   Genes: eclz:LI64_02915

7. cis-3-Chloro-2-propene-1-ol:NAD+ oxidoreductase, EC 1.1.1.1
   cis-3-Chloro-2-propene-1-ol + NAD <-> cis-3-Chloroallyl aldehyde + NADH + H+  (cytosol)
   Genes: enl:A3UG_10880 or acac:EYQ97_13520 or reh:H16_B1699 or reh:H16_B0517 or ecln:ECNIH4_10155 or gfe:Gferi_05060 or hya:HY04AAS1_1631 or exf:BFV63_11390 or eclx:LI66_22400

8. rxn06890, EC 1.2.1.3
   H2O + cis-3-Chloroallyl aldehyde -> cis-3-Chloroacrylic acid + 3 H+  (cytosol)
   Genes: eclz:LI64_02915

Subsystem: Chloroalkane and chloroalkene degradation